nylon-6 oligomer degradation

Organism: Ruegeria pomeroyi DSS-3
Source: RPOM246200Cyc 24.0 (computationally predicted pathway/genome database)

Steps:
1. nylon-6 polymer + n H2O => n nylon-6 linear oligomer (EC 3.5.1.117; RXN-14376)
   no enzyme is linked to this step in the database
2. a nylon-6 linear oligomer + n H2O => n 6-aminohexanoate (EC 3.5.1.46; RXN-14377)
   enzyme: 6-aminohexanoate-dimer hydrolase, encoded by SPO_RS04085
3. 6-aminohexanoate cyclic dimer + H2O => 6-aminohexanoate linear dimer (EC 3.5.2.12; 3.5.2.12-RXN)
   enzyme: 6-aminohexanoate-cyclic-dimer hydrolase, encoded by SPO_RS12825
4. 6-aminohexanoate linear dimer + H2O => 2 6-aminohexanoate (EC 3.5.1.46; RXN-3962)
   enzyme: 6-aminohexanoate-dimer hydrolase, encoded by SPO_RS04085
5. 6-caprolactam + H2O => 6-aminohexanoate (EC 3.5.2; R561-RXN; spontaneous)
6. 6-aminohexanoate + 2-oxoglutarate <=> 6-oxohexanoate + L-glutamate (EC 2.6.1; R562-RXN)
   no enzyme is linked to this step in the database
   follows step 2, 4
7. 6-oxohexanoate + H2O + NADP+ => 2 H+ + adipate + NADPH (EC 1.2.1.63; 6-OXOHEXANOATE-OXIDATION-RXN)
   enzyme: 6-oxohexanoate dehydrogenase, encoded by gabD (SPO_RS16860); evidence: computational, PMID 15189570

Genes (3): SPO_RS04085, SPO_RS12825, gabD

Identifier: P621-PWY
Synonyms: caprolactam degradation
Pathway class: Degradation/Utilization/Assimilation - Other
Evidence: computational
